One subsystem of EMBL GEMs Flavihumibacter petaseus NBRC 106054, a genome-scale metabolic model of Flavihumibacter petaseus NBRC 106054: 10 reactions and 16 genes.
The model file names no subsystems; reactions are grouped by the subsystem or pathway that their identifiers have in BiGG, VMH, KEGG or MetaCyc, so a group may be only a fragment of its pathway.

- L-Alanine <=> D-Alanine in the cytosol. Alanine racemase (EC 5.1.1.1), encoded by WP_046371640.1 or WP_052955479.1.
- D-Alanine + FAD + H2O => FADH2 + Ammonium + Pyruvate in the cytosol. D-Amino acid dehydrogenase (EC 1.4.99.1), encoded by WP_046367872.1 or WP_046370373.1.
- 2-Oxoglutarate + L-Alanine <=> L-Glutamate + Pyruvate in the cytosol. L-alanine transaminase (EC 2.6.1.2), encoded by WP_046368884.1 or WP_046369177.1 or WP_046371490.1.
- 2-Oxoglutarate + L-Aspartate <=> L-Glutamate + Oxaloacetate in the cytosol. Aspartate transaminase (EC 2.6.1.1), encoded by WP_046367999.1 or WP_046368884.1 or WP_046369177.1 or WP_046370252.1 or WP_046370526.1 or WP_046371490.1.
- L-Asparagine + H2O => L-Aspartate + Ammonium in the periplasm. L-asparaginase (EC 3.5.1.38), encoded by WP_046369962.1 or WP_083990121.1.
- L-Asparagine + H2O => L-Aspartate + Ammonium in the cytosol. L-asparaginase (EC 3.5.1.38), encoded by WP_046369962.1 or WP_083990121.1 or WP_083990245.1.
- L-Aspartate + ATP + L-Glutamine + H2O => AMP + L-Asparagine + L-Glutamate + H+ + Diphosphate in the cytosol. Asparagine synthase (glutamine-hydrolysing) (EC 6.3.5.4), encoded by WP_046368102.1.
- L-Aspartate + ATP + Ammonium => AMP + L-Asparagine + H+ + Diphosphate in the cytosol. Asparagine synthetase (EC 6.3.1.1), encoded by WP_046369962.1.
- L-Aspartate + H2O + O2 => Hydrogen peroxide + Ammonium + Oxaloacetate in the cytosol. L-aspartate oxidase (EC 1.4.3.2), encoded by WP_046371225.1.
- L-Aspartate => Fumarate + Ammonium in the cytosol. L-aspartase (EC 4.3.1.1), encoded by WP_046368176.1.

Genes: WP_046371640.1, WP_052955479.1, WP_046368884.1, WP_046369177.1, WP_046371490.1, WP_046369962.1, WP_083990121.1, WP_083990245.1, WP_046368102.1, WP_046371225.1, WP_046368176.1, WP_046367999.1, WP_046370252.1, WP_046370526.1, WP_046367872.1, WP_046370373.1

Subsystem: Alanine and Aspartate Metabolism